Pathway: Carbapenem biosynthesis - Acinetobacter tibetensis
KEGG pathway atz00332
Organism: Acinetobacter tibetensis (Prokaryotes > Bacteria > other Gammaproteobacteria > Acinetobacter)
Derived from the reference map by orthology, which does not show that the pathway is active here.
Class: Metabolism > Biosynthesis of other secondary metabolites

[Reactions]
- L-Glutamate => L-Glutamyl 5-phosphate. ATP + L-Glutamate <=> ADP + L-Glutamyl 5-phosphate (R00239, EC 2.7.2.11). Catalysed by glutamate 5-kinase: proB (M5E07_05415).
- L-Glutamyl 5-phosphate => L-Glutamate 5-semialdehyde. L-Glutamate 5-semialdehyde + Orthophosphate + NADP+ <=> L-Glutamyl 5-phosphate + NADPH + H+ (R03313, EC 1.2.1.41). Catalysed by glutamate-5-semialdehyde dehydrogenase: M5E07_13660.
